A KEGG organism pathway
Organism: Dromaius novaehollandiae (emu) (Eukaryotes > Animals > Birds > Palaeognathae)
Projected from a reference pathway through KEGG orthologs, so not all of it need apply to this organism.

Reaction sequence 1 (genes listed for only part of it):
1. [Protein]-L-serine + UDP-N-acetyl-D-galactosamine => Tn antigen. UDP-N-acetyl-D-galactosamine + [Protein]-L-serine <=> UDP + Tn antigen (R05907, EC 2.4.1.41). Catalysed by polypeptide N-acetylgalactosaminyltransferase: GALNT12 (112979581), GALNT3 (112979729), GALNT14 (112980097), GALNT9 (112980464), GALNT16 (112980699), GALNT1 (112980865), GALNT11 (112981371), GALNT13 (112984862), GALNT15 (112985323), GALNT18 (112985686), GALNT8 (112986803), GALNT17 (112987367), GALNT5 (112988325), GALNT6 (112991464), GALNT2 (112993530), GALNT10 (112994367), GALNTL6 (112997060), GALNT7 (112997070).
2. Tn antigen => Thomsen-Friedenreich antigen. UDP-D-galactose + Tn antigen <=> UDP + Thomsen-Friedenreich antigen (R05908, EC 2.4.1.122). Catalysed by glycoprotein-N-acetylgalactosamine 3-beta-galactosyltransferase: C1GALT1 (112982817); C1GALT1-specific chaperone 1: C1GALT1C1 (112997220).
3. Thomsen-Friedenreich antigen => (Gal)1 (GalNAc)1 (GlcNAc)1 (Ser/Thr)1. UDP-N-acetyl-D-glucosamine + Thomsen-Friedenreich antigen <=> UDP + G00025 (R05912, EC 2.4.1.102). Catalysed by beta-1,3-galactosyl-O-glycosyl-glycoprotein beta-1,6-N-acetylglucosaminyltransferase: GCNT1 (112983248); N-acetylglucosaminyltransferase 3, mucin type: GCNT3 (112991166); beta-1,6-N-acetylglucosaminyltransferase 4: GCNT4 (112987111).
4. From the product of step 1: Tn antigen => (GalNAc)1 (GlcNAc)1 (Ser/Thr)1. Reaction R05909. No gene is listed for this step.
5. (GalNAc)1 (GlcNAc)1 (Ser/Thr)1 => (GalNAc)1 (GlcNAc)2 (Ser/Thr)1. UDP-N-acetyl-D-glucosamine + G00028 <=> UDP + G00029 (R05915, EC 2.4.1.148). Catalysed by N-acetylglucosaminyltransferase 3, mucin type: GCNT3.
6. From the product of step 1: Tn antigen => (GalNAc)1 (GlcNAc)1 (Ser/Thr)1. UDP-N-acetyl-D-glucosamine + Tn antigen <=> UDP + G00031 (R05910, EC 2.4.1.102). Catalysed by beta-1,3-galactosyl-O-glycosyl-glycoprotein beta-1,6-N-acetylglucosaminyltransferase: GCNT1.

Further reactions:
  Tn antigen => Sialyl-Tn antigen. CMP-N-acetylneuraminate + Tn antigen <=> CMP + Sialyl-Tn antigen (R05911, EC 2.4.3.3). Catalysed by alpha-N-acetylgalactosaminide alpha-2,6-sialyltransferase (sialyltransferase 7A): ST6GALNAC1 (112985345).
  Thomsen-Friedenreich antigen => Sialyl T antigen. CMP-N-acetylneuraminate + Thomsen-Friedenreich antigen <=> CMP + Sialyl T antigen (R05913, EC 2.4.3.4). Catalysed by beta-galactoside alpha-2,3-sialyltransferase (sialyltransferase 4A): ST3GAL1 (112991290); beta-galactoside alpha-2,3-sialyltransferase (sialyltransferase 4B): ST3GAL2 (112987454).
  Sialyl T antigen => (Gal)1 (GalNAc)1 (Neu5Ac)2 (Ser/Thr)1. CMP-N-acetylneuraminate + Sialyl T antigen <=> CMP + G00027 (R05914, EC 2.4.3.3, 2.4.3.7). Catalysed by N-acetylgalactosaminide alpha-2,6-sialyltransferase (sialyltransferase 7C): ST6GALNAC3 (112981262); N-acetylgalactosaminide alpha-2,6-sialyltransferase (sialyltransferase 7D): ST6GALNAC4 (112991413); alpha-N-acetylgalactosaminide alpha-2,6-sialyltransferase (sialyltransferase 7A): ST6GALNAC1; alpha-N-acetylgalactosaminide alpha-2,6-sialyltransferase (sialyltransferase 7B): ST6GALNAC2 (112985341), 112994287.
  Thomsen-Friedenreich antigen => (Gal)1 (GalNAc)1 (Neu5Ac)1 (Ser/Thr)1. CMP-N-acetylneuraminate + Thomsen-Friedenreich antigen <=> CMP + G10794 (R12704, EC 2.4.3.3). Catalysed by alpha-N-acetylgalactosaminide alpha-2,6-sialyltransferase (sialyltransferase 7A): ST6GALNAC1; alpha-N-acetylgalactosaminide alpha-2,6-sialyltransferase (sialyltransferase 7B): ST6GALNAC2, 112994287.
  Thomsen-Friedenreich antigen => (Gal)1 (GalNAc)1 (GlcNAc)1 (Ser/Thr)1. UDP-N-acetyl-D-glucosamine + Thomsen-Friedenreich antigen <=> UDP + G13153 (R12705). Catalysed by beta-1,3-N-acetylglucosaminyltransferase 3: B3GNT3 (112992748).
  (GalNAc)1 (GlcNAc)1 (Ser/Thr)1 => (Gal)1 (GalNAc)1 (GlcNAc)1 (Ser/Thr)1. UDP-D-galactose + G00031 <=> UDP + G00032 (R07628, EC 2.4.1.-). Catalysed by beta-1,4-galactosyltransferase 5: B4GALT5 (112990998).

Name of this pathway: Mucin type O-glycan biosynthesis - Dromaius novaehollandiae (emu)
KEGG pathway dne00512
Class: Metabolism > Glycan biosynthesis and metabolism

O-glycans are a class of glycans that modify serine or threonine residues of proteins. Biosynthesis of O-glycans starts from the transfer of N-acetylgalactosamine (GalNAc) to serine or threonine. The first GalNAc may be extended with sugars including galactose, N-acetylglucosamine, fucose, or sialic acid, but not mannose, glucose, or xylose. Depending on the sugars added, there are four common O-glycan core structures, cores 1 through 4, and an additional four, cores 5 though 8. Mucins are highly O-glycosylated glycoproteins ubiquitous in mucous secretions on cell surfaces and in body fluids. Mucin O-glycans can be branched, and many sugars or groups of sugars are antigenic. Important modifications of mucin O-glycans include O-acetylation of sialic acid and O-sulfation of galactose and N-acetylglucosamine.
